Peptidoglycan biosynthesis in Geotalea daltonii FRC-32

Class: Cell wall biogenesis. Proteins placed by automatic annotation (unreviewed entries).

Member: D-alanine--D-alanine ligase (EC 6.3.2.4). Genes: ddl (Geob_0783, B9M175)
  2 D-alanine + ATP = D-alanyl-D-alanine + ADP + phosphate + H(+) [RHEA:11224]
Member: glutamate racemase (EC 5.1.1.3). Genes: murI (Geob_1363, B9M4J7)
  L-glutamate = D-glutamate [RHEA:12813]
Member: UDP-N-acetylmuramoyl-L-alanyl-D-glutamate--2,6-diaminopimelate ligase (EC 6.3.2.13). Genes: murE (Geob_0775, B9M167)
  UDP-N-acetyl-alpha-D-muramoyl-L-alanyl-D-glutamate + meso-2,6-diaminopimelate + ATP = UDP-N-acetyl-alpha-D-muramoyl-L-alanyl-gamma-D-glutamyl-meso-2,6-diaminopimelate + ADP + phosphate + H(+) [RHEA:23676]
Member: peptidoglycan glycosyltransferase (EC 2.4.99.28). Genes: ftsW (Geob_0779, B9M171), Geob_1202 (B9M3R9), rodA (Geob_3476, B9M5R0), mrcA (Geob_3816, B9M7P7)
  [GlcNAc-(1->4)-Mur2Ac(oyl-L-Ala-gamma-D-Glu-L-Lys-D-Ala-D-Ala)](n)-di-trans,octa-cis-undecaprenyl diphosphate + beta-D-GlcNAc-(1->4)-Mur2Ac(oyl-L-Ala-gamma-D-Glu-L-Lys-D-Ala-D-Ala)-di-trans,octa-cis-undecaprenyl diphosphate = [GlcNAc-(1->4)-Mur2Ac(oyl-L-Ala-gamma-D-Glu-L-Lys-D-Ala-D-Ala)](n+1)-di-trans,octa-cis-undecaprenyl diphosphate + di-trans,octa-cis-undecaprenyl diphosphate + H(+) [RHEA:23708]
Member: UDP-N-acetylmuramoyl-tripeptide--D-alanyl-D-alanine ligase (EC 6.3.2.10). Genes: murF (Geob_0776, B9M168)
  D-alanyl-D-alanine + UDP-N-acetyl-alpha-D-muramoyl-L-alanyl-gamma-D-glutamyl-meso-2,6-diaminopimelate + ATP = UDP-N-acetyl-alpha-D-muramoyl-L-alanyl-gamma-D-glutamyl-meso-2,6-diaminopimeloyl-D-alanyl-D-alanine + ADP + phosphate + H(+) [RHEA:28374]
Member: phospho-N-acetylmuramoyl-pentapeptide-transferase (EC 2.7.8.13). Genes: mraY (Geob_0777, B9M169)
  UDP-N-acetyl-alpha-D-muramoyl-L-alanyl-gamma-D-glutamyl-meso-2,6-diaminopimeloyl-D-alanyl-D-alanine + di-trans,octa-cis-undecaprenyl phosphate = di-trans,octa-cis-undecaprenyl diphospho-N-acetyl-alpha-D-muramoyl-L-alanyl-D-glutamyl-meso-2,6-diaminopimeloyl-D-alanyl-D-alanine + UMP [RHEA:28386]
Other members. Genes: Geob_2367 (B9LZG8), Geob_2819 (B9M247), Geob_1196 (B9M3R3), Geob_3139 (B9M427), murJ (Geob_1877, B9M7E6), Geob_0131 (B9M8H0), Geob_0133 (B9M8H2)
